Complex: Predicted complex UBALD2-ZNF217
Organism: Homo sapiens
Complex Portal accession: CPX-20410

Components:
1. ZNF217 (Zinc finger protein 217, UniProt O75362)
2. UBALD2 (UBA-like domain-containing protein 2, UniProt Q8IYN6)

hu.MAP: huMAP3_03549.1
Evidence: machine learning method evidence used in automatic assertion (ECO:0008004)